# Solute transport > carrier-mediated transport > MFS superfamily > SP family > monosaccharide transporter (AZT)

Organism: Solanum tuberosum
Source: MapMan bin assignment (PLAZA 5.0)

Genes assigned to this bin (4):
LOC102579915 LOC102599888 PGSC0003DMG400013648 PGSC0003DMG400014664

Identifier: 24.2.2.1.4
Parent bin: Solute transport > carrier-mediated transport > MFS superfamily > SP family
